Multi-process regulation > TOR (Target Of Rapamycin) signalling > TORC complex > regulatory component RAPTOR
Davidia involucrata, MapMan bin assignment (PLAZA 5.0)

Identifier: 27.10.1.2
Parent bin: Multi-process regulation > TOR (Target Of Rapamycin) signalling > TORC complex

Genes assigned to this bin (2):
- Dinv25295
- Dinv35441
